One subsystem of EMBL GEMs Myxococcus stipitatus DSM 14675, a genome-scale metabolic model of Myxococcus stipitatus DSM 14675: 3 reactions and 1 gene.
The model file names no subsystems; reactions are grouped by the subsystem or pathway that their identifiers have in BiGG, VMH, KEGG or MetaCyc, so a group may be only a fragment of its pathway.

1. FMN reductase  NADPH dependent
   FMN + H+ + NADPH => NADP+ + Flavin mononucleotide reduced  (cytosol)

2. Menauinol oxidase  72 protons
   4 H+ [cytosol] + 0.5 O2 [cytosol] + Menaquinol 7 [cytosol] => H2O [cytosol] + 4 H+ [extracellular space] + Menaquinone 7 [cytosol]

3. NADH dehydrogenase  Menaquinone 7  no proton
   H+ + NADH + Menaquinone 7 => NAD+ + Menaquinol 7  (cytosol)
   Genes: WP_044279266.1

Subsystem: Membrane bioenergetics